N-acetylneuraminate degradation in Columba livia

Class: Amino-sugar metabolism. Proteins placed by automatic annotation (unreviewed entries).

Sub-pathway: D-fructose 6-phosphate from N-acetylneuraminate
Step 4 of 5: N-acetylglucosamine-6-phosphate deacetylase (EC 3.5.1.25). Genes: AMDHD2 (A306_00008397, A0A2I0LWX3)
  N-acetyl-D-glucosamine 6-phosphate + H2O = D-glucosamine 6-phosphate + acetate [RHEA:22936]
